Organism: Oryza sativa ssp. japonica
Source: MapMan bin assignment (PLAZA 5.0)

Genes assigned to this bin (2):
- LOC4334311 (dihydroceramide fatty acyl 2-hydroxylase FAH2)
- LOC4352850 (dihydroceramide fatty acyl 2-hydroxylase FAH1)

MapMan bin: Lipid metabolism > sphingolipid biosynthesis > sphingolipid fatty acid 2-hydroxylase (FAH)
Identifier: 5.4.11
Parent bin: Lipid metabolism > sphingolipid biosynthesis
